Organism: Paenibacillus montanisoli. Proteins placed by automatic annotation (unreviewed entries).

Sub-pathway: L-lactaldehyde and glycerone phosphate from L-fucose
Step 1 of 3: L-fucose isomerase (EC 5.3.1.25). Genes: fucI (DL346_03370, A0A328UF97)
  L-fucose = L-fuculose [RHEA:17233]

Pathway: L-fucose degradation (carbohydrate degradation) in Paenibacillus montanisoli.
